Pyridoxal 5'-phosphate biosynthesis in Fusarium graminearum PH-1

Class: Cofactor biosynthesis. Proteins placed by automatic annotation (unreviewed entries).

Member: pyridoxal 5'-phosphate synthase (glutamine hydrolyzing) (EC 4.3.3.6). Genes: FGRAMPH1_01T16933 (I1RM54)
  aldehydo-D-ribose 5-phosphate + D-glyceraldehyde 3-phosphate + L-glutamine = pyridoxal 5'-phosphate + L-glutamate + phosphate + 3 H2O + H(+) [RHEA:31507]
